Organism: Anaerosacchariphilus polymeriproducens. Proteins placed by automatic annotation (unreviewed entries).

Sub-pathway: formate from pyruvate
Step 1 of 1: formate C-acetyltransferase (EC 2.3.1.54). Genes: pflB (DWV06_02695, A0A371AYZ8)
  formate + acetyl-CoA = pyruvate + CoA [RHEA:11844]

Pathway: pyruvate fermentation (fermentation) in Anaerosacchariphilus polymeriproducens.
